L-valine biosynthesis in Peribacillus cavernae

Class: Amino-acid biosynthesis. Proteins placed by automatic annotation (unreviewed entries).

Sub-pathway: L-valine from pyruvate
Step 1 of 4: acetolactate synthase (EC 2.2.1.6). Genes: ilvB (ELQ35_14350, A0A3S0TYX2), ilvN (ELQ35_14355, A0A3S0W4U4)
  2 pyruvate + H(+) = (2S)-2-acetolactate + CO2 [RHEA:25249]
Step 2 of 4: ketol-acid reductoisomerase (NADP(+)) (EC 1.1.1.86); ketol-acid reductoisomerase [NAD(P)(+)] (EC 1.1.1.383). Genes: ilvC (ELQ35_14360, A0A3S0V9T8)
  (2R)-2,3-dihydroxy-3-methylbutanoate + NADP(+) = (2S)-2-acetolactate + NADPH + H(+) [RHEA:22068]
  (2R,3R)-2,3-dihydroxy-3-methylpentanoate + NADP(+) = (S)-2-ethyl-2-hydroxy-3-oxobutanoate + NADPH + H(+) [RHEA:13493]
Step 3 of 4: dihydroxy-acid dehydratase (EC 4.2.1.9). Genes: ilvD (ELQ35_10965, A0A3S0U2K3)
  (2R)-2,3-dihydroxy-3-methylbutanoate = 3-methyl-2-oxobutanoate + H2O [RHEA:24809]
  (2R,3R)-2,3-dihydroxy-3-methylpentanoate = (S)-3-methyl-2-oxopentanoate + H2O [RHEA:27694]
Step 4 of 4: branched-chain-amino-acid transaminase (EC 2.6.1.42). Genes: ELQ35_05465 (A0A3S0TZK5)
  L-isoleucine + 2-oxoglutarate = (S)-3-methyl-2-oxopentanoate + L-glutamate [RHEA:24801]
  L-valine + 2-oxoglutarate = 3-methyl-2-oxobutanoate + L-glutamate [RHEA:24813]
  L-leucine + 2-oxoglutarate = 4-methyl-2-oxopentanoate + L-glutamate [RHEA:18321]
